NAD(+) biosynthesis in Niabella drilacis

Class: Cofactor biosynthesis. Proteins placed by automatic annotation (unreviewed entries).

Sub-pathway: iminoaspartate from L-aspartate (oxidase route)
Step 1 of 1: L-aspartate oxidase (EC 1.4.3.16). Genes: SAMN04487894_103214 (A0A1G6NC02)
  L-aspartate + O2 = iminosuccinate + H2O2 [RHEA:25876]

Sub-pathway: nicotinate D-ribonucleotide from nicotinate
Step 1 of 1: nicotinate phosphoribosyltransferase (EC 6.3.4.21). Genes: pncB (SAMN04487894_102537, A0A1G6M424)
  5-phospho-alpha-D-ribose 1-diphosphate + nicotinate + ATP + H2O = nicotinate beta-D-ribonucleotide + ADP + phosphate + diphosphate [RHEA:36163]

Sub-pathway: quinolinate from iminoaspartate
Step 1 of 1: quinolinate synthase (EC 2.5.1.72). Genes: nadA (SAMN04487894_11340, A0A1G6XDV3)
  iminosuccinate + dihydroxyacetone phosphate = quinolinate + phosphate + 2 H2O + H(+) [RHEA:25888]

Sub-pathway: nicotinate D-ribonucleotide from quinolinate
Step 1 of 1: nicotinate-nucleotide diphosphorylase (carboxylating) (EC 2.4.2.19). Genes: SAMN04487894_11746 (A0A1G6Z617)
  nicotinate beta-D-ribonucleotide + CO2 + diphosphate = quinolinate + 5-phospho-alpha-D-ribose 1-diphosphate + 2 H(+) [RHEA:12733]

Sub-pathway: deamido-NAD(+) from nicotinate D-ribonucleotide
Step 1 of 1: nicotinate-nucleotide adenylyltransferase (EC 2.7.7.18). Genes: nadD (SAMN04487894_11336, A0A1G6XFV9)
  nicotinate beta-D-ribonucleotide + ATP + H(+) = deamido-NAD(+) + diphosphate [RHEA:22860]

Sub-pathway: NAD(+) from deamido-NAD(+) (L-Gln route)
Step 1 of 1: NAD(+) synthase (glutamine-hydrolyzing) (EC 6.3.5.1). Genes: nadE (SAMN04487894_101436, A0A1G6J6J6)
  deamido-NAD(+) + L-glutamine + ATP + H2O = L-glutamate + AMP + diphosphate + NAD(+) + H(+) [RHEA:24384]
